AGORA2 Turicibacter sanguinis ERR1022280: Purine synthesis
Organism: Turicibacter sanguinis ERR1022280
11 reactions and 10 genes.

1. adenylsuccinate lyase, EC 4.3.2.2
   N6-(1,2-Dicarboxyethyl)-AMP <=> AMP + Fumarate  (cytosol)
   Genes: ERR1022280.contigs.RAST.CDS.523

2. adenylosuccinate lyase, EC 4.3.2.2
   (S)-2-[5-Amino-1-(5-phospho-D-ribosyl)imidazole-4-carboxamido]succinate <=> 5-Amino-1-(5-Phospho-D-ribosyl)imidazole-4-carboxamide + Fumarate  (cytosol)
   Genes: ERR1022280.contigs.RAST.CDS.523

3. Phosphoribosylaminoimidazolecarboxamide Formyltransferase, EC 2.1.2.3
   10-Formyltetrahydrofolate + 5-Amino-1-(5-Phospho-D-ribosyl)imidazole-4-carboxamide <=> 5-Formamido-1-(5-phospho-D-ribosyl)imidazole-4-carboxamide + 5,6,7,8-Tetrahydrofolate  (cytosol)
   Genes: ERR1022280.contigs.RAST.CDS.2460 and ERR1022280.contigs.RAST.CDS.2460

4. IMP Cyclohydrolase, EC 2.1.2.3, 3.5.4.10
   Water + IMP <=> 5-Formamido-1-(5-phospho-D-ribosyl)imidazole-4-carboxamide  (cytosol)
   Genes: ERR1022280.contigs.RAST.CDS.2460 and ERR1022280.contigs.RAST.CDS.2460

5. Glutamine Phosphoribosyldiphosphate Amidotransferase, EC 2.4.2.14
   L-glutamine + Water + 5-Phospho-alpha-D-ribose 1-diphosphate => L-glutamate + Diphosphate + 5-Phospho-beta-D-ribosylamine  (cytosol)
   Genes: ERR1022280.contigs.RAST.CDS.2463

6. phosphoribosylglycinamide synthetase, EC 6.3.4.13
   ATP + Glycine + 5-Phospho-beta-D-ribosylamine => ADP + N1-(5-Phospho-D-ribosyl)glycinamide + proton + hydrogenphosphate  (cytosol)
   Genes: ERR1022280.contigs.RAST.CDS.2459

7. phosphoribosylglycinamide formyltransferase, irreversible, EC 2.1.2.2
   10-Formyltetrahydrofolate + N1-(5-Phospho-D-ribosyl)glycinamide => N2-Formyl-N1-(5-phospho-D-ribosyl)glycinamide + proton + 5,6,7,8-Tetrahydrofolate  (cytosol)
   Genes: ERR1022280.contigs.RAST.CDS.2461

8. Phosphoribosylformylglycinamidine Synthase, EC 6.3.5.3
   ATP + N2-Formyl-N1-(5-phospho-D-ribosyl)glycinamide + L-glutamine + Water => ADP + 2-(Formamido)-N1-(5-phospho-D-ribosyl)acetamidine + L-glutamate + proton + hydrogenphosphate  (cytosol)
   Genes: ERR1022280.contigs.RAST.CDS.2465 and unknown gene and ERR1022280.contigs.RAST.CDS.2465

9. phosphoribosylaminoimidazole synthase, EC 6.3.3.1
   ATP + 2-(Formamido)-N1-(5-phospho-D-ribosyl)acetamidine => ADP + 5-amino-1-(5-phospho-D-ribosyl)imidazole + 2 proton + hydrogenphosphate  (cytosol)
   Genes: ERR1022280.contigs.RAST.CDS.2462

10. Phosphoribosylaminoimidazole carboxylase, EC 4.1.1.21
   5-amino-1-(5-phospho-D-ribosyl)imidazole + ATP + Bicarbonate => 5-amino-1-(5-phospho-D-ribosyl)imidazole-4-carboxylate + ADP + proton + hydrogenphosphate  (cytosol)
   Genes: ERR1022280.contigs.RAST.CDS.2466 and ERR1022280.contigs.RAST.CDS.2467

11. phosphoribosylaminoimidazolesuccinocarboxamide synthase, EC 6.3.2.6
   5-amino-1-(5-phospho-D-ribosyl)imidazole-4-carboxylate + L-aspartate + ATP => (S)-2-[5-Amino-1-(5-phospho-D-ribosyl)imidazole-4-carboxamido]succinate + ADP + proton + hydrogenphosphate  (cytosol)
   Genes: ERR1022280.contigs.RAST.CDS.2464

Genes: ERR1022280.contigs.RAST.CDS.523, ERR1022280.contigs.RAST.CDS.2460, ERR1022280.contigs.RAST.CDS.2466, ERR1022280.contigs.RAST.CDS.2467, ERR1022280.contigs.RAST.CDS.2461, ERR1022280.contigs.RAST.CDS.2463, ERR1022280.contigs.RAST.CDS.2459, ERR1022280.contigs.RAST.CDS.2462, ERR1022280.contigs.RAST.CDS.2464, ERR1022280.contigs.RAST.CDS.2465